A KEGG organism pathway
Organism: Moritella yayanosii (Prokaryotes > Bacteria > other Gammaproteobacteria > Moritella)
Projected from a reference pathway through KEGG orthologs, so not all of it need apply to this organism.

## Reactions
  Phenylpyruvate <=> L-Phenylalanine. L-Phenylalanine + 2-Oxoglutarate <=> Phenylpyruvate + L-Glutamate (R00694, EC 2.6.1.57, 2.6.1.9). Catalysed by histidinol-phosphate aminotransferase: hisC (MORIYA_0382), hisC (MORIYA_0844); aromatic-amino-acid transaminase: aspC (MORIYA_0345).
  D-Phenylalanine => Phenylpyruvate. D-Phenylalanine + H2O + Quinone <=> Phenylpyruvate + Ammonia + Hydroquinone (R01374, EC 1.4.5.1). Catalysed by D-amino-acid dehydrogenase: dadA (MORIYA_1993).
  Phenylpyruvate => 2-Hydroxyphenylacetate. Phenylpyruvate + Oxygen <=> 2-Hydroxyphenylacetate + CO2 (R01372, EC 1.13.11.27). Catalysed by 4-hydroxyphenylpyruvate dioxygenase: hpd (MORIYA_3115).
  L-Phenylalanine => N-Acetyl-L-phenylalanine. Acetyl-CoA + L-Phenylalanine <=> CoA + N-Acetyl-L-phenylalanine (R00693, EC 2.3.1.53). Catalysed by L-phenylalanine/L-methionine N-acetyltransferase: aaaT (MORIYA_0371).

## Compounds on the reference map, across all species
Pyruvate; Acetyl-CoA; Succinate; L-Phenylalanine; L-Tyrosine; Acetaldehyde; Succinyl-CoA; Fumarate; Phenylpyruvate; trans-Cinnamate; Benzoyl-CoA; Phenylacetyl-CoA; 2-Hydroxy-2,4-pentadienoate; Phenylacetaldehyde; 4-Hydroxyphenylacetate; 3-(2-Hydroxyphenyl)propanoate; trans-2-Hydroxycinnamate; alpha-Oxo-benzeneacetic acid; 3-Oxoadipyl-CoA; D-Phenylalanine; 2-Phenylacetamide; 2-Hydroxy-3-phenylpropenoate; N-Acetyl-L-phenylalanine; 4-Hydroxy-2-oxopentanoate; 3-(2,3-Dihydroxyphenyl)propanoate; Phenylacetylglutamine; 2-Hydroxy-6-oxonona-2,4-diene-1,9-dioate; Phenethylamine; 3-Hydroxyphenylacetate; Phenylacetylglycine; Phenyllactate; Phenylpropanoate; 2-Hydroxyphenylacetate; Phenylethyl alcohol; 2,6-Dihydroxyphenylacetate; Phenylacetic acid; 3-(3-Hydroxyphenyl)propanoic acid; cis-3-(Carboxy-ethyl)-3,5-cyclo-hexadiene-1,2-diol; trans-3-Hydroxycinnamate; cis-3-(3-Carboxyethenyl)-3,5-cyclohexadiene-1,2-diol; trans-2,3-Dihydroxycinnamate; 2-Hydroxy-6-ketononatrienedioate; 5-Carboxy-2-pentenoyl-CoA; (3S)-3-Hydroxyadipyl-CoA; Phenylglyoxylyl-CoA; 3-Oxo-5,6-dehydrosuberyl-CoA; 3-Oxo-5,6-dehydrosuberyl-CoA semialdehyde; 2-Oxepin-2(3H)-ylideneacetyl-CoA; 2-(1,2-Epoxy-1,2-dihydrophenyl)acetyl-CoA; Polyporic acid

This pathway is Phenylalanine metabolism - Moritella yayanosii.
KEGG pathway mya00360
Class: Metabolism > Amino acid metabolism

## Related pathways
  Glycolysis / Gluconeogenesis; Citrate cycle (TCA cycle); Tyrosine metabolism; Benzoate degradation; Phenylalanine, tyrosine and tryptophan biosynthesis; Styrene degradation
